Organism: Ruegeria conchae. Proteins placed by automatic annotation (unreviewed entries).

Member: tRNA (guanine(46)-N(7))-methyltransferase (EC 2.1.1.33). Genes: trmB (CLV75_4074, A0A497YSK5)
  guanosine(46) in tRNA + S-adenosyl-L-methionine = N(7)-methylguanosine(46) in tRNA + S-adenosyl-L-homocysteine [RHEA:42708]

Pathway: N(7)-methylguanine-tRNA biosynthesis (trna modification) in Ruegeria conchae.
